Carbohydrate-active enzymes of one genome, by CAZy family (locus or protein name [GenBank protein]).
Glycoside Hydrolases (GH) in 52 proteins; GlycosylTransferases (GT) in 45 proteins; Polysaccharide Lyases (PL) in 10 proteins; Carbohydrate Esterases (CE) in 13 proteins; Carbohydrate-Binding Modules (CBM) in 21 proteins

GH1 (6): MW696_07245 [UOY90006.1]; MW696_17320 [UOY87806.1]; MW696_14575 [UOY87321.1]; MW696_14385 [UOY87286.1]; MW696_05705 [UOY89724.1]; MW696_14490 [UOY87305.1]
GH3 (1): MW696_16165 [UOY87599.1]
GH3+CBM92+CBM6 (1): MW696_11140 [UOY90700.1]
GH4 (2): MW696_14020 (LicH) [UOY87220.1]; MW696_19760 (GlvA) [UOY88232.1]
GH5+CBM3 (1): MW696_03190 [UOY89265.1]
GH8 (1): MW696_02400 [UOY89122.1]
GH11 (1): MW696_18275 [UOY87965.1]
GH12 (1): MW696_10035 [UOY90498.1]
GH13 (4): MW696_10030 [UOY90497.1]; MW696_18850 [UOY88061.1]; MW696_18810 (AmyS) [UOY90903.1]; MW696_19490 (TreC) [UOY88179.1]
GH16 (1): MW696_02235 [UOY89101.1]
GH18 (2): MW696_19430 [UOY88168.1]; MW696_12345 (fragment) [UOY86904.1]
GH23 (2): MW696_03830 [UOY89382.1]; MW696_21680 [UOY88577.1]
GH26 (1): MW696_19115 [UOY88108.1]
GH28 (1): MW696_10975 [UOY90814.1]
GH30 (1): MW696_11300 [UOY86708.1]
GH31 (1): MW696_11135 (YicI) [UOY90699.1]
GH32 (3): MW696_14420 [UOY87292.1]; MW696_13690 [UOY87158.1]; MW696_11670 [UOY86774.1]
GH32+CBM66 (1): MW696_07635 [UOY90782.1]
GH33 (1): MW696_19210 [UOY88125.1]
GH42 (3): MW696_00125 [UOY88700.1]; MW696_14850 [UOY90856.1]; MW696_17610 [UOY87857.1]
GH43 (1): MW696_02345 [UOY90726.1]
GH43+CBM6 (1): MW696_11305 (XynD) [UOY86709.1]
GH43+CBM91 (3): MW696_19800 [UOY88238.1]; MW696_07615 (XynB) [UOY90065.1]; MW696_19795 [UOY88237.1]
GH51 (1): MW696_08660 [UOY90260.1]
GH53 (1): MW696_14845 [UOY87367.1]
GH65 (1): MW696_18845 [UOY88060.1]
GH68 (1): MW696_11665 [UOY86773.1]
GH73 (1): MW696_12755 [UOY86980.1]
GH105 (2): MW696_09340 [UOY90387.1]; MW696_00075 [UOY88692.1]
GH126 (1): MW696_14635 [UOY87331.1]
GH171 (1): MW696_16160 [UOY87598.1]
GT1 (4): MW696_02495 [UOY89139.1]; MW696_19700 [UOY88220.1]; MW696_11250 [UOY86698.1]; MW696_18000 [UOY87922.1]
GT2 (15): MW696_12700 [UOY86969.1]; MW696_11560 [UOY86752.1]; MW696_19910 [UOY88258.1]; MW696_12620 [UOY86955.1]; MW696_11570 [UOY86754.1]; MW696_11585 [UOY86757.1]; MW696_14290 [UOY87269.1]; MW696_13675 [UOY87155.1]; MW696_18390 [UOY87985.1]; MW696_19515 [UOY88184.1]; MW696_14650 [UOY87333.1]; MW696_03610 [UOY89339.1]; MW696_14455 [UOY87298.1]; MW696_19525 [UOY88186.1]; MW696_12735 [UOY86976.1]
GT4 (10): MW696_10930 (fragment) [UOY90662.1]; MW696_04860 (BshA) [UOY89567.1]; MW696_19520 [UOY88185.1]; MW696_10935 (fragment) [UOY90663.1]; MW696_03850 [UOY89386.1]; MW696_11590 [UOY86758.1]; MW696_12615 [UOY86954.1]; MW696_09490 [UOY90414.1]; MW696_11580 [UOY86756.1]; MW696_12645 [UOY90831.1]
GT4+GT2 (1): MW696_19510 [UOY88183.1]
GT8 (1): MW696_13910 [UOY87200.1]
GT26 (1): MW696_12745 [UOY86978.1]
GT28 (3): MW696_09970 [UOY90485.1]; MW696_04590 [UOY89519.1]; MW696_01300 (MurG) [UOY88924.1]
GT51 (4): MW696_10140 [UOY90516.1]; MW696_13515 [UOY87125.1]; MW696_04790 [UOY89553.1]; MW696_20935 [UOY88439.1]
GT119 (4): MW696_13740 [UOY87168.1]; MW696_13745 [UOY87169.1]; MW696_01295 (SpovE) [UOY88923.1]; MW696_01110 (FtsW) [UOY88887.1]
GT122 (1): MW696_11575 [UOY86755.1]
PL1 (4): MW696_00235 [UOY88720.1]; MW696_08810 (fragment) [UOY90791.1]; MW696_02340 [UOY90725.1]; MW696_14165 [UOY87246.1]
PL3 (2): MW696_12350 [UOY86905.1]; MW696_03800 (fragment) [UOY89376.1]
PL9 (1): MW696_05505 [UOY89687.1]
PL11 (2): MW696_00105 [UOY90935.1]; MW696_00100 [UOY90934.1]
PL26 (1): MW696_00130 [UOY88701.1]
CE4 (6): MW696_20650 [UOY88385.1]; MW696_19645 (PdaA) [UOY88209.1]; MW696_05195 [UOY89630.1]; MW696_16130 (PdaB) [UOY87594.1]; MW696_02065 [UOY89070.1]; MW696_18805 [UOY88053.1]
CE7 (1): MW696_17250 [UOY87794.1]
CE8 (1): MW696_10925 (fragment) [UOY90661.1]
CE9 (1): MW696_15120 (NagA) [UOY87411.1]
CE12 (3): MW696_00120 [UOY88699.1]; MW696_14090 [UOY87233.1]; MW696_00085 [UOY88694.1]
CE14 (1): MW696_04865 (Bshb1) [UOY90757.1]
CBM34+GH13 (1): MW696_18820 [UOY88055.1]
CBM50 (4): MW696_05140 [UOY89620.1]; MW696_08305 [UOY90191.1]; MW696_11735 [UOY86786.1]; MW696_08155 (SafA) [UOY90164.1]
CBM50+CBM50 (4): MW696_22010 [UOY88637.1]; MW696_20500 [UOY88357.1]; MW696_03885 [UOY89392.1]; MW696_05175 [UOY89627.1]
CBM50+CBM50+CBM50+CBM50 (1): MW696_04255 [UOY89455.1]
CBM50+CBM50+GH18 (2): MW696_02515 [UOY89143.1]; MW696_15390 [UOY87462.1]
CBM63 (1): MW696_04290 [UOY89462.1]

Together, these records describe Bacillus glycinifermentans MGMM1.